Proline degradation in Ureaplasma parvum serovar 3 ATCC 700970

Genome GCF_000006625.1 (Mycoplasmota); 1 of 2 orthologous groups present.

- AdhE, Succinate-semialdehyde dehydrogenase (COG1012; EC 1.2.1.16): UU_RS01905 (WP_006689143.1, 475 aa)
Not found in this genome: PutA (COG0506)
